Organism: Corynebacterium pseudotuberculosis C231. Proteins placed by automatic annotation (unreviewed entries).

Sub-pathway: 2-hydroxy-3-oxobutyl phosphate from D-ribulose 5-phosphate
Step 1 of 1: 3,4-dihydroxy-2-butanone-4-phosphate synthase (EC 4.1.99.12); GTP cyclohydrolase II (EC 3.5.4.25). Genes: ribBA (CPC231_05625, D9QAL2)
  D-ribulose 5-phosphate = (2S)-2-hydroxy-3-oxobutyl phosphate + formate + H(+) [RHEA:18457]
  GTP + 4 H2O = 2,5-diamino-6-hydroxy-4-(5-phosphoribosylamino)-pyrimidine + formate + 2 phosphate + 3 H(+) [RHEA:23704]

Sub-pathway: 5-amino-6-(D-ribitylamino)uracil from GTP
Step 2 of 4: diaminohydroxyphosphoribosylaminopyrimidine deaminase (EC 3.5.4.26); 5-amino-6-(5-phosphoribosylamino)uracil reductase (EC 1.1.1.193). Genes: ribD (CPC231_05635, D9QAL4)
  2,5-diamino-6-hydroxy-4-(5-phosphoribosylamino)-pyrimidine + H2O + H(+) = 5-amino-6-(5-phospho-D-ribosylamino)uracil + NH4(+) [RHEA:21868]
  5-amino-6-(5-phospho-D-ribitylamino)uracil + NADP(+) = 5-amino-6-(5-phospho-D-ribosylamino)uracil + NADPH + H(+) [RHEA:17845]

Sub-pathway: riboflavin from 2-hydroxy-3-oxobutyl phosphate and 5-amino-6-(D-ribitylamino)uracil
Step 1 of 2: 6,7-dimethyl-8-ribityllumazine synthase (EC 2.5.1.78). Genes: ribH (CPC231_05620, D9QAL1)
  (2S)-2-hydroxy-3-oxobutyl phosphate + 5-amino-6-(D-ribitylamino)uracil = 6,7-dimethyl-8-(1-D-ribityl)lumazine + phosphate + 2 H2O + H(+) [RHEA:26152]

Pathway: riboflavin biosynthesis (cofactor biosynthesis) in Corynebacterium pseudotuberculosis C231.
